Organism: Cardamine hirsuta
Source: MapMan bin assignment (PLAZA 5.0)

Genes assigned to this bin (3):
- CARHR062250
- CARHR153860
- CARHR202410

MapMan bin: Amino acid metabolism > biosynthesis > shikimate family > phenylalanine and tyrosine > chorismate mutase
Identifier: 4.1.5.2.1
Parent bin: Amino acid metabolism > biosynthesis > shikimate family > phenylalanine and tyrosine
